Ubiquinone biosynthesis in Haloglomus halophilum ZY41

Genome GCF_024298885.1 (Euryarchaeota); 3 of 9 orthologous groups present.

- UbiA, 4-hydroxybenzoate polyprenyltransferase (COG0382; EC 2.5.1.39): NL114_RS04480 (WP_254823601.1, 298 aa), NL114_RS18985 (WP_254822485.1, 288 aa)
- AarF, Probable protein kinase of UbiI (COG0661): NL114_RS13235 (WP_254821392.1, 484 aa), NL114_RS13325 (WP_254821410.1, 561 aa), NL114_RS20120 (WP_254822703.1, 606 aa)
- UbiG, 2-polyprenyl-6-hydroxyphenol methylase (COG2227; EC 2.1.1.222): NL114_RS04965 (WP_254823691.1, 203 aa), NL114_RS18205 (WP_254822336.1, 204 aa)
Not found in this genome: UbiC (COG3161), UbiD (COG0043), UbiX (COG0163), UbiH (COG0654), COQ7 (COG2941), COQ4 (COG5031)
